Organism: Chlamydomonas reinhardtii
Source: MapMan bin assignment (PLAZA 5.0)

Clade A (1):
CHLRE_03g211073v5

Clade E (1):
CHLRE_01g030200v5

Clade F (1):
CHLRE_12g529150v5

Clade H (2):
CHLRE_03g201400v5 CHLRE_10g454450v5

MapMan bin: Protein modification > phosphorylation > protein serine/threonine phosphatase superfamily > PPM/PP2C Mn/Mg-dependent phosphatase families
Identifier: 18.4.25.2
Parent bin: Protein modification > phosphorylation > protein serine/threonine phosphatase superfamily
Child terms with annotated genes: Protein modification > phosphorylation > protein serine/threonine phosphatase superfamily > PPM/PP2C Mn/Mg-dependent phosphatase families > clade A phosphatase (1); Protein modification > phosphorylation > protein serine/threonine phosphatase superfamily > PPM/PP2C Mn/Mg-dependent phosphatase families > clade E phosphatase (1); Protein modification > phosphorylation > protein serine/threonine phosphatase superfamily > PPM/PP2C Mn/Mg-dependent phosphatase families > clade F phosphatase (1); Protein modification > phosphorylation > protein serine/threonine phosphatase superfamily > PPM/PP2C Mn/Mg-dependent phosphatase families > clade H phosphatase (2)
